# Citrate cycle (TCA cycle) - Streptomyces cyaneofuscatus
KEGG pathway scye00020
Organism: Streptomyces cyaneofuscatus (Prokaryotes > Bacteria > Actinomycetota > Streptomyces)
Genes are placed on KEGG's reference pathway by orthology. The organism may not use every step.
Class: Metabolism > Carbohydrate metabolism

Citrate cycle (TCA cycle, Krebs cycle) (module M00009, complete in this genome)
1) Acetyl-CoA + Oxaloacetate <=> Citrate. Citrate + CoA <=> Acetyl-CoA + H2O + Oxaloacetate (R00351, EC 2.3.3.1). Catalysed by citrate synthase: R2B67_04745, R2B67_07220, R2B67_07225, R2B67_14550, R2B67_24490.
2) Citrate <=> Isocitrate. Citrate <=> cis-Aconitate + H2O (R01325, EC 4.2.1.3). Catalysed by aconitate hydratase: acnA (R2B67_06205). Then: Isocitrate <=> cis-Aconitate + H2O (R01900, EC 4.2.1.3). Catalysed by aconitate hydratase: acnA. Alternatively: Citrate <=> Isocitrate (R01324, EC 4.2.1.3). Catalysed by aconitate hydratase: acnA.
3) Isocitrate => 2-Oxoglutarate. Isocitrate + NADP+ <=> Oxalosuccinate + NADPH + H+ (R01899, EC 1.1.1.42). Catalysed by isocitrate dehydrogenase: R2B67_04775. Then: Oxalosuccinate <=> 2-Oxoglutarate + CO2 (R00268, EC 1.1.1.42). Catalysed by isocitrate dehydrogenase: R2B67_04775. Alternatively: Isocitrate + NADP+ <=> 2-Oxoglutarate + CO2 + NADPH + H+ (R00267, EC 1.1.1.42). Catalysed by isocitrate dehydrogenase: R2B67_04775.
4) 2-Oxoglutarate + Enzyme N6-(lipoyl)lysine => [Dihydrolipoyllysine-residue succinyltransferase] S-succinyldihydrolipoyllysine. 2-Oxoglutarate + Thiamin diphosphate <=> 3-Carboxy-1-hydroxypropyl-ThPP + CO2 (R00621, EC 1.2.4.2). Catalysed by multifunctional 2-oxoglutarate metabolism enzyme: R2B67_10100. Then: 3-Carboxy-1-hydroxypropyl-ThPP + Enzyme N6-(lipoyl)lysine <=> [Dihydrolipoyllysine-residue succinyltransferase] S-succinyldihydrolipoyllysine + Thiamin diphosphate (R03316, EC 1.2.4.2). Catalysed by multifunctional 2-oxoglutarate metabolism enzyme: R2B67_10100. Alternatively: 2-Oxoglutarate + Enzyme N6-(lipoyl)lysine <=> [Dihydrolipoyllysine-residue succinyltransferase] S-succinyldihydrolipoyllysine + CO2 (R01700, EC 1.2.4.2). Catalysed by multifunctional 2-oxoglutarate metabolism enzyme: R2B67_10100.
5) [Dihydrolipoyllysine-residue succinyltransferase] S-succinyldihydrolipoyllysine <=> Succinyl-CoA + Enzyme N6-(dihydrolipoyl)lysine. Succinyl-CoA + Enzyme N6-(dihydrolipoyl)lysine <=> CoA + [Dihydrolipoyllysine-residue succinyltransferase] S-succinyldihydrolipoyllysine (R02570, EC 2.3.1.61). Catalysed by multifunctional 2-oxoglutarate metabolism enzyme: R2B67_10100.
6) Enzyme N6-(dihydrolipoyl)lysine <=> Enzyme N6-(lipoyl)lysine. Enzyme N6-(dihydrolipoyl)lysine + NAD+ <=> Enzyme N6-(lipoyl)lysine + NADH + H+ (R07618, EC 1.8.1.4). Catalysed by dihydrolipoyl dehydrogenase: lpdA (R2B67_27630).
- Alternative to steps 4-5: 2-Oxoglutarate <=> Succinyl-CoA. 2 Reduced ferredoxin + Succinyl-CoA + CO2 + 2 H+ <=> 2 Oxidized ferredoxin + 2-Oxoglutarate + CoA (R01197, EC 1.2.7.11, 1.2.7.3). Catalysed by 2-oxoglutarate/2-oxoacid ferredoxin oxidoreductase subunit alpha: R2B67_13730; 2-oxoglutarate/2-oxoacid ferredoxin oxidoreductase subunit beta: R2B67_13735.
7) Succinyl-CoA <=> Succinate. ATP + Succinate + CoA <=> ADP + Orthophosphate + Succinyl-CoA (R00405, EC 6.2.1.5). Catalysed by succinyl-CoA synthetase alpha subunit: sucD (R2B67_12855); succinyl-CoA synthetase beta subunit: sucC (R2B67_12860).
8) Succinate <=> Fumarate. Quinone + Succinate <=> Hydroquinone + Fumarate (R02164, EC 1.3.5.1). Catalysed by succinate dehydrogenase flavoprotein subunit: R2B67_02320, sdhA (R2B67_12675); succinate dehydrogenase iron-sulfur subunit: R2B67_02315, R2B67_12680; succinate dehydrogenase cytochrome b subunit: R2B67_02325, sdhC (R2B67_12665); succinate dehydrogenase membrane anchor subunit: R2B67_12670.
9) Fumarate <=> (S)-Malate. (S)-Malate <=> Fumarate + H2O (R01082, EC 4.2.1.2). Catalysed by fumarate hydratase, class I: R2B67_11595; fumarate hydratase, class II: R2B67_11610.
10) (S)-Malate <=> Oxaloacetate. (S)-Malate + NAD+ <=> Oxaloacetate + NADH + H+ (R00342, EC 1.1.1.37). Catalysed by malate dehydrogenase: R2B67_12800.

Pyruvate oxidation, pyruvate => acetyl-CoA (module M00307, complete in this genome)
1) Pyruvate + Thiamin diphosphate => 2-(alpha-Hydroxyethyl)thiamine diphosphate. Pyruvate + Thiamin diphosphate <=> 2-(alpha-Hydroxyethyl)thiamine diphosphate + CO2 (R00014, EC 1.2.4.1). Catalysed by pyruvate dehydrogenase E1 component: aceE (R2B67_26645), aceE (R2B67_27615).
2) 2-(alpha-Hydroxyethyl)thiamine diphosphate + Enzyme N6-(lipoyl)lysine <=> [Dihydrolipoyllysine-residue acetyltransferase] S-acetyldihydrolipoyllysine + Thiamin diphosphate (R03270, EC 1.2.4.1). Catalysed by pyruvate dehydrogenase E1 component: aceE.
3) [Dihydrolipoyllysine-residue acetyltransferase] S-acetyldihydrolipoyllysine <=> Acetyl-CoA + Enzyme N6-(dihydrolipoyl)lysine. Acetyl-CoA + Enzyme N6-(dihydrolipoyl)lysine <=> CoA + [Dihydrolipoyllysine-residue acetyltransferase] S-acetyldihydrolipoyllysine (R02569, EC 2.3.1.12). Catalysed by pyruvate dehydrogenase E2 component (dihydrolipoyllysine-residue acetyltransferase): sucB (R2B67_27625).
- Alternative to steps 1-3: Pyruvate => Acetyl-CoA. Pyruvate + CoA + NAD+ <=> Acetyl-CoA + CO2 + NADH + H+ (R00209, EC 1.2.1.104). Catalysed by pyruvate dehydrogenase E1 component: aceE; dihydrolipoyl dehydrogenase: lpdA; pyruvate dehydrogenase E2 component (dihydrolipoyllysine-residue acetyltransferase): sucB. Alternatively: 2 Reduced ferredoxin + Acetyl-CoA + CO2 + 2 H+ <=> 2 Oxidized ferredoxin + Pyruvate + CoA (R01196, EC 1.2.7.11). Catalysed by 2-oxoglutarate/2-oxoacid ferredoxin oxidoreductase subunit alpha: R2B67_13730; 2-oxoglutarate/2-oxoacid ferredoxin oxidoreductase subunit beta: R2B67_13735.
4) Enzyme N6-(dihydrolipoyl)lysine <=> Enzyme N6-(lipoyl)lysine. Reaction R07618 (lpdA), as in step 6 of module M00009.

Further reactions
- Oxaloacetate => Phosphoenolpyruvate. GTP + Oxaloacetate <=> GDP + Phosphoenolpyruvate + CO2 (R00431, EC 4.1.1.32). Catalysed by phosphoenolpyruvate carboxykinase (GTP): R2B67_11915.
- Oxaloacetate => Phosphoenolpyruvate. ITP + Oxaloacetate <=> IDP + Phosphoenolpyruvate + CO2 (R00726, EC 4.1.1.32). Catalysed by phosphoenolpyruvate carboxykinase (GTP): R2B67_11915.

Modules complete in this genome
- Citrate cycle, first carbon oxidation, oxaloacetate => 2-oxoglutarate (M00010)
- Citrate cycle, second carbon oxidation, 2-oxoglutarate => oxaloacetate (M00011)
- Gluconeogenesis, oxaloacetate => fructose-6P (M00003)
- Citrate cycle (TCA cycle, Krebs cycle) (M00009)
- Pyruvate oxidation, pyruvate => acetyl-CoA (M00307)
- Methylcitrate cycle (M00982)
